CTP biosynthesis via de novo pathway in Tenebrionibacter intestinalis

Class: Pyrimidine metabolism. Proteins placed by automatic annotation (unreviewed entries).

Sub-pathway: UDP from UMP (UMPK route)
Step 1 of 1: UMP kinase (EC 2.7.4.22). Genes: pyrH (JJB97_01580, A0A8K0V086)
  UMP + ATP = UDP + ADP [RHEA:24400]

Sub-pathway: CTP from UDP
Step 2 of 2: CTP synthase (glutamine hydrolyzing) (EC 6.3.4.2). Genes: pyrG (JJB97_06315, A0A8K0V4E1)
  UTP + L-glutamine + ATP + H2O = CTP + L-glutamate + ADP + phosphate + 2 H(+) [RHEA:26426]
  L-glutamine + H2O = L-glutamate + NH4(+) [RHEA:15889]
  UTP + NH4(+) + ATP = CTP + ADP + phosphate + 2 H(+) [RHEA:16597]
